Organism: Nostoc piscinale CENA21. Proteins placed by automatic annotation (unreviewed entries).

Sub-pathway: UDP-alpha-D-glucuronate from UDP-alpha-D-glucose
Step 1 of 1: UDP-glucose 6-dehydrogenase (EC 1.1.1.22). Genes: ACX27_09925 (A0A0M5MGV1)
  UDP-alpha-D-glucose + 2 NAD(+) + H2O = UDP-alpha-D-glucuronate + 2 NADH + 3 H(+) [RHEA:23596]

Pathway: UDP-alpha-D-glucuronate biosynthesis (nucleotide-sugar biosynthesis) in Nostoc piscinale CENA21.
